L-leucine biosynthesis in Suillus luteus UH-Slu-Lm8-n1

Class: Amino-acid biosynthesis. Proteins placed by automatic annotation (unreviewed entries).

Sub-pathway: L-leucine from 3-methyl-2-oxobutanoate
Step 2 of 4: 3-isopropylmalate dehydratase (EC 4.2.1.33). Genes: CY34DRAFT_71471 (A0A0D0C1I3)
  (2R,3S)-3-isopropylmalate = (2S)-2-isopropylmalate [RHEA:32287]
Step 3 of 4: 3-isopropylmalate dehydrogenase (EC 1.1.1.85). Genes: CY34DRAFT_800171 (A0A0D0BAA7)
  (2R,3S)-3-isopropylmalate + NAD(+) = 4-methyl-2-oxopentanoate + CO2 + NADH [RHEA:32271]
